Chromatin organisation > histone chaperone activities > FACT histone chaperone complex > component SSRP
Phyllostachys edulis, MapMan bin assignment (PLAZA 5.0)

Identifier: 12.2.2.2
Parent bin: Chromatin organisation > histone chaperone activities > FACT histone chaperone complex

Genes assigned to this bin (3):
- PH02Gene06268
- PH02Gene24880
- PH02Gene24947
